Organism: Rattus norvegicus (translated from human by orthology)
Evidence: text mining, prediction, high-throughput screens or automatic expansion of pathway diagrams; not curated as such by hand

Text-mined or predicted regulation:
Transcription factors without a cited paper, each regulates transcription of [this gene product]: A0A8I5ZMQ8, E2f4, Egr1, Ets1, Foxa1, Gata2, Gata3, Hnf4a, Runx1, Spi1 [PAZAR, DoRothEA confidence D]; Stat5b [ReMap, DoRothEA confidence D]

Target: Rnf125
Identifier: A0A9K3Y7V2